Peptide metabolism in Haemonchus contortus
Subsystem of Haecon_GEMv03_fromWorm (haecon-GEM), a genome-scale metabolic model of Haemonchus contortus. It holds 242 reactions.

- 2 H2O + Alanyl-Arginyl-Cysteine ⇌ alanine + arginine + cysteine in the cytosol. Metabolism (Formation/Degradation) of AlaArgCys, no gene assigned.
- 2 H2O + Alanyl-Arginyl-Glycine ⇌ alanine + arginine + glycine in the cytosol. Metabolism (Formation/Degradation) of AlaArgGly, no gene assigned.
- 2 H2O + Alanyl-Asparaginyl-Leucine ⇌ alanine + asparagine + leucine in the cytosol. Metabolism (Formation/Degradation) of AlaAsnLeu, no gene assigned.
- 2 H2O + Alanyl-Glycyl-Lysine ⇌ alanine + glycine + lysine in the cytosol. Metabolism (Formation/Degradation) of AlaGlyLys, no gene assigned.
- 2 H2O + Alanyl-Histidyl-Alanine ⇌ 2 alanine + histidine in the cytosol. Metabolism (Formation/Degradation) of AlaHisAla, no gene assigned.
- 2 H2O + Alanyl-Lysine-Threonine ⇌ alanine + lysine + threonine in the cytosol. Metabolism (Formation/Degradation) of AlaLysThr, no gene assigned.
- 2 H2O + Arginyl-Alanine-Phenylalanine ⇌ alanine + arginine + phenylalanine in the cytosol. Metabolism (Formation/Degradation) of ArgAlaPhe, no gene assigned.
- 2 H2O + Arginyl-Alanyl-Threonine ⇌ alanine + arginine + threonine in the cytosol. Metabolism (Formation/Degradation) of ArgAlaThr, no gene assigned.
- 2 H2O + Asparaginyl-Alanyl-Arginine ⇌ alanine + arginine + aspartate in the cytosol. Metabolism (Formation/Degradation) of AspAlaArg, no gene assigned.
- 2 H2O + Glutamyl-Tryptophanyl-Alanine ⇌ alanine + glutamate + tryptophan in the cytosol. Metabolism (Formation/Degradation) of GluTrpAla, no gene assigned.
- 2 H2O + Histidyl-Glutaminyl-Alanine ⇌ alanine + glutamine + histidine in the cytosol. Metabolism (Formation/Degradation) of HisGlnAla, no gene assigned.
- 2 H2O + Histidyl-Lysyl-Alanine ⇌ alanine + histidine + lysine in the cytosol. Metabolism (Formation/Degradation) of HisLysAla, no gene assigned.
- 2 H2O + Leucyl-Alanyl-Arginine ⇌ alanine + arginine + leucine in the cytosol. Metabolism (Formation/Degradation) of LeuAlaArg, no gene assigned.
- 2 H2O + Phenylalanyl-Lysyl-Alanine ⇌ alanine + lysine + phenylalanine in the cytosol. Metabolism (Formation/Degradation) of PheLysAla, no gene assigned.
- 2 H2O + Seryl-Arginyl-Alanine ⇌ alanine + arginine + serine in the cytosol. Metabolism (Formation/Degradation) of SerArgAla, no gene assigned.
- 2 H2O + Tryptophanyl-Alanyl-Proline ⇌ alanine + proline + tryptophan in the cytosol. Metabolism (Formation/Degradation) of TrpAlaPro, no gene assigned.
- 2 H2O + Tryptophanyl-Arginyl-Alanine ⇌ alanine + arginine + tryptophan in the cytosol. Metabolism (Formation/Degradation) of TrpArgAla, no gene assigned.
- H2O + Tyrosyl-Alanine ⇌ alanine + tyrosine in the cytosol. Metabolism (Formation/Degradation) of TyrAla, no gene assigned.
- 2 H2O + Tyrosyl-Alaninyl-Phenylalanine ⇌ alanine + phenylalanine + tyrosine in the cytosol. Metabolism (Formation/Degradation) of TyrAlaPhe, no gene assigned.
- 2 H2O + Arginyl-Leucyl-Phenylalanine ⇌ arginine + leucine + phenylalanine in the cytosol. Metabolism (Formation/Degradation) of ArgLeuPhe, no gene assigned.
- arginine + D-alanyl-D-alanine ⇌ H2O + Arginyl-Alanyl-Alanine in the cytosol. Metabolism (Formation/Degradation) of ArgAlaAla, no gene assigned.
- H2O + Arginyl-Arginine ⇌ 2 arginine in the cytosol. Metabolism (Formation/Degradation) of ArgArg, no gene assigned.
- 2 H2O + Arginyl-Arginyl-Lysine ⇌ 2 arginine + lysine in the cytosol. Metabolism (Formation/Degradation) of ArgArgLys, no gene assigned.
- 2 H2O + Arginyl-Arginyl-Metheonine ⇌ 2 arginine + methionine in the cytosol. Metabolism (Formation/Degradation) of ArgArgMet, no gene assigned.
- 2 H2O + Arginyl-Cystinyl-Glycine ⇌ arginine + cysteine + glycine in the cytosol. Metabolism (Formation/Degradation) of ArgCysGly, no gene assigned.
- 2 H2O + Arginyl-Cystinyl-Serine ⇌ arginine + cysteine + serine in the cytosol. Metabolism (Formation/Degradation) of ArgCysSer, no gene assigned.
- 2 H2O + Arginyl-Glutamyl-Glutamate ⇌ arginine + 2 glutamate in the cytosol. Metabolism (Formation/Degradation) of ArgGluGlu, no gene assigned.
- 2 H2O + Arginyl-Glutamyl-Proline ⇌ arginine + glutamate + proline in the cytosol. Metabolism (Formation/Degradation) of ArgGluPro, no gene assigned.
- arginine + Glycyl-Glycine ⇌ H2O + Arginyl-Glycyl-Glycine in the cytosol. Metabolism (Formation/Degradation) of ArgGlyGly, no gene assigned.
- 2 H2O + Arginyl-Histidyl-Threonine ⇌ arginine + histidine + threonine in the cytosol. Metabolism (Formation/Degradation) of ArgHisThr, no gene assigned.
- 2 H2O + Arginyl-Lysyl-Aspartate ⇌ arginine + aspartate + lysine in the cytosol. Metabolism (Formation/Degradation) of ArgLysAsp, no gene assigned.
- 2 H2O + Arginyl-Phenylalanine-Arginine ⇌ 2 arginine + phenylalanine in the cytosol. Metabolism (Formation/Degradation) of ArgPheArg, no gene assigned.
- 2 H2O + Arginyl-Prolyl-Methionine ⇌ arginine + methionine + proline in the cytosol. Metabolism (Formation/Degradation) of ArgProMet, no gene assigned.
- 2 H2O + Arginyl-Prolyl-Threonine ⇌ arginine + proline + threonine in the cytosol. Metabolism (Formation/Degradation) of ArgProThr, no gene assigned.
- 2 H2O + Arginyl-Seryl-Serine ⇌ arginine + 2 serine in the cytosol. Metabolism (Formation/Degradation) of ArgSerSer, no gene assigned.
- 2 H2O + Arginyl-Tyrosyl-Valine ⇌ arginine + tyrosine + valine in the cytosol. Metabolism (Formation/Degradation) of ArgTyrVal, no gene assigned.
- 2 H2O + Arginyl-Valyl-Cysteine ⇌ arginine + cysteine + valine in the cytosol. Metabolism (Formation/Degradation) of ArgValCys, no gene assigned.
- 2 H2O + Arginyl-Valyl-Tryptophan ⇌ arginine + tryptophan + valine in the cytosol. Metabolism (Formation/Degradation) of ArgValTrp, no gene assigned.
- 2 H2O + Asparaginyl-Asparaginyl-Arginine ⇌ arginine + 2 asparagine in the cytosol. Metabolism (Formation/Degradation) of AsnAsnArg, no gene assigned.
- 2 H2O + Glutaminyl-Arginyl-Leucine ⇌ arginine + glutamate + leucine in the cytosol. Metabolism (Formation/Degradation) of GluArgLeu, no gene assigned.
- 2 H2O + Histidyl-Arginyl-Cysteine ⇌ arginine + cysteine + histidine in the cytosol. Metabolism (Formation/Degradation) of HisArgCys, no gene assigned.
- 2 H2O + Histidyl-Arginyl-Serine ⇌ arginine + histidine + serine in the cytosol. Metabolism (Formation/Degradation) of HisArgSer, no gene assigned.
- 2 H2O + Histidyl-Phenylalanyl-Arginine ⇌ arginine + histidine + phenylalanine in the cytosol. Metabolism (Formation/Degradation) of HisPheArg, no gene assigned.
- 2 H2O + Isoleucyl-Arginyl-Isoleucine ⇌ arginine + 2 isoleucine in the cytosol. Metabolism (Formation/Degradation) of IleArgIle, no gene assigned.
- 2 H2O + Isolecyl-Glycyl-Arginine ⇌ arginine + glycine + isoleucine in the cytosol. Metabolism (Formation/Degradation) of IleGlyArg, no gene assigned.
- 2 H2O + Isolecyl-Seryl-Arginine ⇌ arginine + isoleucine + serine in the cytosol. Metabolism (Formation/Degradation) of IleSerArg, no gene assigned.
- 2 H2O + Leucyl-Prolyl-Arginine ⇌ arginine + leucine + proline in the cytosol. Metabolism (Formation/Degradation) of LeuProArg, no gene assigned.
- 2 H2O + Leucyl-Tryptophanyl-Arginine ⇌ arginine + leucine + tryptophan in the cytosol. Metabolism (Formation/Degradation) of LeuTrpArg, no gene assigned.
- H+ + 2 H2O + Lysyl-Arginyl-Leucine ⇌ arginine + leucine + lysine in the cytosol. Metabolism (Formation/Degradation) of LysArgLeu, no gene assigned.
- 2 H2O + Lysyl-Tryptophanyl-Arginine ⇌ arginine + lysine + tryptophan in the cytosol. Metabolism (Formation/Degradation) of LysTrpArg, no gene assigned.
- 2 H2O + Methionyl-Arginyl-Leucine ⇌ arginine + leucine + methionine in the cytosol. Metabolism (Formation/Degradation) of MetArgLeu, no gene assigned.
- 2 H2O + Methionyl-Glycyl-Arginine ⇌ arginine + glycine + methionine in the cytosol. Metabolism (Formation/Degradation) of MetGlyArg, no gene assigned.
- 2 H2O + Methionyl-Phenylalanyl-Arginine ⇌ arginine + methionine + phenylalanine in the cytosol. Metabolism (Formation/Degradation) of MetPheArg, no gene assigned.
- 2 H2O + Phenylalanyl-Prolyl-Arginine ⇌ arginine + phenylalanine + proline in the cytosol. Metabolism (Formation/Degradation) of PheProArg, no gene assigned.
- 2 H2O + Prolyl-Arginyl-Aspartate ⇌ arginine + aspartate + proline in the cytosol. Metabolism (Formation/Degradation) of ProArgAsp, no gene assigned.
- 2 H2O + Prolyl-Arginyl-Cysteine ⇌ arginine + cysteine + proline in the cytosol. Metabolism (Formation/Degradation) of ProArgCys, no gene assigned.
- 2 H2O + Prolyl-Leucyl-Arginine ⇌ arginine + leucine + proline in the cytosol. Metabolism (Formation/Degradation) of ProLeuArg, no gene assigned.
- 2 H2O + Prolyl-Prolyl-Arginine ⇌ arginine + 2 proline in the cytosol. Metabolism (Formation/Degradation) of ProProArg, no gene assigned.
- 2 H2O + Seryl-Arginyl-Tryptophan ⇌ arginine + serine + tryptophan in the cytosol. Metabolism (Formation/Degradation) of SerArgTrp, no gene assigned.
- 2 H2O + Seryl-Cysteinyl-Arginine ⇌ arginine + cysteine + serine in the cytosol. Metabolism (Formation/Degradation) of SerCysArg, no gene assigned.
- 2 H2O + Threonyl-Arginyl-Tyrosine ⇌ arginine + threonine + tyrosine in the cytosol. Metabolism (Formation/Degradation) of ThrArgTyr, no gene assigned.
- 2 H2O + Threonyl-Isoleucyl-Arginine ⇌ arginine + isoleucine + threonine in the cytosol. Metabolism (Formation/Degradation) of ThrIleArg, no gene assigned.
- 2 H2O + Threonyl-Methionyl-Arginine ⇌ arginine + methionine + threonine in the cytosol. Metabolism (Formation/Degradation) of ThrMetArg, no gene assigned.
- 2 H2O + Threonyl-Phenylalanyl-Arginine ⇌ arginine + phenylalanine + threonine in the cytosol. Metabolism (Formation/Degradation) of ThrPheArg, no gene assigned.
- 2 H2O + Threonyl-Seryl-Arginine ⇌ arginine + serine + threonine in the cytosol. Metabolism (Formation/Degradation) of ThrSerArg, no gene assigned.
- 2 H2O + Threonyl-Threonyl-Arginine ⇌ arginine + 2 threonine in the cytosol. Metabolism (Formation/Degradation) of ThrThrArg, no gene assigned.
- 2 H2O + Tryptophanyl-Methionyl-Arginine ⇌ arginine + methionine + tryptophan in the cytosol. Metabolism (Formation/Degradation) of TrpMetArg, no gene assigned.
- 2 H2O + Tyrosyl-Arginyl-Glutamate ⇌ arginine + glutamate + tyrosine in the cytosol. Metabolism (Formation/Degradation) of TyrArgGlu, no gene assigned.
- 2 H2O + Tyrosyl-Arginyl-Serine ⇌ arginine + serine + tyrosine in the cytosol. Metabolism (Formation/Degradation) of TyrArgSer, no gene assigned.
- 2 H2O + Tyrosyl-Aspartyl-Arginine ⇌ arginine + aspartate + tyrosine in the cytosol. Metabolism (Formation/Degradation) of TyrAspArg, no gene assigned.
- 2 H2O + Tyrosyl-Leucyl-Arginine ⇌ arginine + leucine + tyrosine in the cytosol. Metabolism (Formation/Degradation) of TyrLeuArg, no gene assigned.
- 2 H2O + Valyl-Arginyl-Glycine ⇌ arginine + glycine + valine in the cytosol. Metabolism (Formation/Degradation) of ValArgGly, no gene assigned.
- 2 H2O + Valyl-Phenylalanyl-Arginine ⇌ arginine + phenylalanine + valine in the cytosol. Metabolism (Formation/Degradation) of ValPheArg, no gene assigned.
- 2 H2O + Valyl-Seryl-Arginine ⇌ arginine + serine + valine in the cytosol. Metabolism (Formation/Degradation) of ValSerArg, no gene assigned.
- 2 H2O + Cystyl-Seryl-Methionine ⇌ cysteine + methionine + serine in the cytosol. Metabolism (Formation/Degradation) of CysSerMet, no gene assigned.
- 2 H2O + Asparaginyl-Cysteinyl-Cysteine ⇌ asparagine + 2 cysteine in the cytosol. Metabolism (Formation/Degradation) of AsnCysCys, no gene assigned.
- 2 H2O + Asparaginyl-Methionyl-Proline ⇌ asparagine + methionine + proline in the cytosol. Metabolism (Formation/Degradation) of AsnMetPro, no gene assigned.
- 2 H2O + Asparaginyl-Phenylalanyl-Aspartate ⇌ asparagine + aspartate + phenylalanine in the cytosol. Metabolism (Formation/Degradation) of AsnPheAsp, no gene assigned.
- 2 H2O + Asparaginyl-Phenylalanyl-Cysteine ⇌ asparagine + cysteine + phenylalanine in the cytosol. Metabolism (Formation/Degradation) of AsnPheCys, no gene assigned.
- 2 H2O + Asparaginyl-Tyrosyl-Glycine ⇌ asparagine + glycine + tyrosine in the cytosol. Metabolism (Formation/Degradation) of AsnTyrGly, no gene assigned.
- 2 H2O + Asparaginyl-Tyrosyl-Phenylalanine ⇌ asparagine + phenylalanine + tyrosine in the cytosol. Metabolism (Formation/Degradation) of AsnTyrPhe, no gene assigned.
- 2 H2O + Asparaginyl-Tyrosyl-Threonine ⇌ asparagine + threonine + tyrosine in the cytosol. Metabolism (Formation/Degradation) of AsnTyrThr, no gene assigned.
- 2 H2O + Aspartyl-Asparaginyl-Glutamate ⇌ asparagine + aspartate + glutamate in the cytosol. Metabolism (Formation/Degradation) of AspAsnGlu, no gene assigned.
- 2 H2O + Aspartyl-Valyl-Asparagine ⇌ asparagine + aspartate + valine in the cytosol. Metabolism (Formation/Degradation) of AspValAsn, no gene assigned.
- 2 H2O + Cystyl-Asparaginyl-Methionine ⇌ asparagine + cysteine + methionine in the cytosol. Metabolism (Formation/Degradation) of CysAsnMet, no gene assigned.
- 2 H2O + Cystyl-Tyrosyl-Asparagine ⇌ asparagine + cysteine + tyrosine in the cytosol. Metabolism (Formation/Degradation) of CysTyrAsn, no gene assigned.
- 2 H2O + Glutaminyl-Asparaginyl-Glutamine ⇌ asparagine + 2 glutamine in the cytosol. Metabolism (Formation/Degradation) of GlnAsnGln, no gene assigned.
- 2 H2O + Glutaminyl-Asparaginyl-Leucine ⇌ asparagine + glutamate + leucine in the cytosol. Metabolism (Formation/Degradation) of GluAsnLeu, no gene assigned.
- 2 H2O + Glycyl-Histidyl-Asparagine ⇌ asparagine + glycine + histidine in the cytosol. Metabolism (Formation/Degradation) of GlyHisAsn, no gene assigned.
- 2 H2O + Isoleucyl-Asparaginyl-Histidine ⇌ asparagine + histidine + isoleucine in the cytosol. Metabolism (Formation/Degradation) of IleAsnHis, no gene assigned.
- 2 H2O + Leucyl-Asparaginyl-Aspartate ⇌ asparagine + aspartate + leucine in the cytosol. Metabolism (Formation/Degradation) of LeuAsnAsp, no gene assigned.
- 2 H2O + Methionyl-Asparaginyl-Tyrosine ⇌ asparagine + methionine + tyrosine in the cytosol. Metabolism (Formation/Degradation) of MetAsnTyr, no gene assigned.
- 2 H2O + Phenylalanyl-Asparaginyl-Methionine ⇌ asparagine + methionine + phenylalanine in the cytosol. Metabolism (Formation/Degradation) of PheAsnMet, no gene assigned.
- 2 H2O + Phenylalanyl-Phenylalaninyl-Asparagine ⇌ asparagine + 2 phenylalanine in the cytosol. Metabolism (Formation/Degradation) of PhePheAsn, no gene assigned.
- 2 H2O + Prolyl-Asparaginyl-Cysteine ⇌ asparagine + cysteine + proline in the cytosol. Metabolism (Formation/Degradation) of ProAsnCys, no gene assigned.
- 2 H2O + Threonyl-Asparaginyl-Tyrosine ⇌ asparagine + threonine + tyrosine in the cytosol. Metabolism (Formation/Degradation) of ThrAsnTyr, no gene assigned.
- 2 H2O + Valyl-Histidyl-Asparagine ⇌ asparagine + histidine + valine in the cytosol. Metabolism (Formation/Degradation) of ValHisAsn, no gene assigned.
- 2 H2O + Aspartyl-Histidyl-Cysteine ⇌ aspartate + cysteine + histidine in the cytosol. Metabolism (Formation/Degradation) of AspHisCys, no gene assigned.
- H2O + Aspartyl-Glutamate ⇌ aspartate + glutamate in the cytosol. Metabolism (Formation/Degradation) of AspGlu, no gene assigned.
- 2 H2O + Aspartyl-Glutamyl-Proline ⇌ aspartate + glutamate + proline in the cytosol. Metabolism (Formation/Degradation) of AspGluPro, no gene assigned.
- 2 H2O + Aspartyl-Glutamyl-Tryptophan ⇌ aspartate + glutamate + tryptophan in the cytosol. Metabolism (Formation/Degradation) of AspGluTrp, no gene assigned.
- 2 H2O + Aspartyl-Histidyl-Proline ⇌ aspartate + histidine + proline in the cytosol. Metabolism (Formation/Degradation) of AspHisPro, no gene assigned.
- 2 H2O + Aspartyl-Lysyl-Glutamate ⇌ aspartate + glutamate + lysine in the cytosol. Metabolism (Formation/Degradation) of AspLysGlu, no gene assigned.
- 2 H2O + Aspartyl-Lysyl-Histidine ⇌ aspartate + histidine + lysine in the cytosol. Metabolism (Formation/Degradation) of AspLysHis, no gene assigned.
- 2 H2O + Aspartyl-Methionyl-Aspartate ⇌ 2 aspartate + methionine in the cytosol. Metabolism (Formation/Degradation) of AspMetAsp, no gene assigned.
- 2 H2O + Aspartyl-Prolyl-Lysine ⇌ aspartate + lysine + proline in the cytosol. Metabolism (Formation/Degradation) of AspProLys, no gene assigned.
- 2 H2O + Cystyl-Aspartyl-Phenylalanine ⇌ aspartate + cysteine + phenylalanine in the cytosol. Metabolism (Formation/Degradation) of CysAspPhe, no gene assigned.
- H2O + Histidyl-Aspartate ⇌ aspartate + histidine in the cytosol. Metabolism (Formation/Degradation) of HisAsp, no gene assigned.
- H2O + Isolecyl-Aspartate ⇌ aspartate + isoleucine in the cytosol. Metabolism (Formation/Degradation) of IleAsp, no gene assigned.
- 2 H2O + Leucyl-Aspartyl-Lysine ⇌ aspartate + leucine + lysine in the cytosol. Metabolism (Formation/Degradation) of LeuAspLys, no gene assigned.
- H2O + Phenylalanyl-Aspartate ⇌ aspartate + phenylalanine in the cytosol. Metabolism (Formation/Degradation) of PheAsp, no gene assigned.
- 2 H2O + Phenylalanyl-Leucyl-Aspartate ⇌ aspartate + leucine + phenylalanine in the cytosol. Metabolism (Formation/Degradation) of PheLeuAsp, no gene assigned.
- 2 H2O + Tryptophanyl-Aspartyl-Aspartate ⇌ 2 aspartate + tryptophan in the cytosol. Metabolism (Formation/Degradation) of TrpAspAsp, no gene assigned.
- 2 H2O + Tryptophanyl-Valyl-Aspartate ⇌ aspartate + tryptophan + valine in the cytosol. Metabolism (Formation/Degradation) of TrpValAsp, no gene assigned.
- 2 H2O + Tryptophanyl-Glycyl-Aspartate ⇌ aspartate + glycine + tryptophan in the cytosol. Metabolism (Formation/Degradation) of TrpGlyAsp, no gene assigned.
- 2 H2O + Glycyl-Histidyl-Lysine ⇌ glycine + histidine + lysine in the cytosol. Metabolism (Formation/Degradation) of GlyHisLys, no gene assigned.
- 2 H2O + Glycyl-Lysyl-Cysteine ⇌ cysteine + glycine + lysine in the cytosol. Metabolism (Formation/Degradation) of GlyLysCys, no gene assigned.
- H2O + Cystyl-Cysteine ⇌ 2 cysteine in the cytosol. Metabolism (Formation/Degradation) of CysCys, no gene assigned.
- 2 H2O + Cystyl-Glutaminyl-Methionine ⇌ cysteine + glutamine + methionine in the cytosol. Metabolism (Formation/Degradation) of CysGlnMet, no gene assigned.
- 2 H2O + Cystyl-Glutamyl-Histidine ⇌ cysteine + glutamate + histidine in the cytosol. Metabolism (Formation/Degradation) of CysGluHis, no gene assigned.
- 2 H2O + Cystyl-Glutamyl-Tryptophan ⇌ cysteine + glutamate + tryptophan in the cytosol. Metabolism (Formation/Degradation) of CysGluTrp, no gene assigned.
- 2 H2O + Cystyl-Leucyl-Threonine ⇌ cysteine + leucine + threonine in the cytosol. Metabolism (Formation/Degradation) of CysLeuThr, no gene assigned.
- 2 H2O + Histidyl-Cystyl-Cysteine ⇌ 2 cysteine + histidine in the cytosol. Metabolism (Formation/Degradation) of HisCysCys, no gene assigned.
- 2 H2O + Lysyl-Cysteinyl-Histidine ⇌ cysteine + histidine + lysine in the cytosol. Metabolism (Formation/Degradation) of LysCysHis, no gene assigned.
- H2O + Prolyl-Cysteine ⇌ cysteine + proline in the cytosol. Metabolism (Formation/Degradation) of ProCys, no gene assigned.
- 2 H2O + Tyrosyl-Cysteinyl-Glycine ⇌ cysteine + glycine + tyrosine in the cytosol. Metabolism (Formation/Degradation) of TyrCysGly, no gene assigned.
- 2 H2O + Tyrosyl-Cysteinyl-Threonine ⇌ cysteine + threonine + tyrosine in the cytosol. Metabolism (Formation/Degradation) of TyrCysThr, no gene assigned.
- H2O + Glutamyl-Threonine ⇌ glutamate + threonine in the cytosol. Metabolism (Formation/Degradation) of GluThr, no gene assigned.
- 2 H2O + Glutaminyl-Prolyl-Glutamate ⇌ glutamate + glutamine + proline in the cytosol. Metabolism (Formation/Degradation) of GlnProGlu, no gene assigned.
- 2 H2O + Glutaminyl-Tryptophanyl-Glutamate ⇌ glutamate + glutamine + tryptophan in the cytosol. Metabolism (Formation/Degradation) of GlnTrpGlu, no gene assigned.
- H2O + Glutamyl-Glutamate ⇌ 2 glutamate in the cytosol. Metabolism (Formation/Degradation) of GluGlu, no gene assigned.
- 2 H2O + Glutamyl-Isoleucyl-Lysine ⇌ glutamate + isoleucine + lysine in the cytosol. Metabolism (Formation/Degradation) of GluIleLys, no gene assigned.
- H2O + Glutamyl-Leucine ⇌ glutamate + leucine in the cytosol. Metabolism (Formation/Degradation) of GluLeu, no gene assigned.
- H2O + Glutamyl-Methionine ⇌ glutamate + methionine in the cytosol. Metabolism (Formation/Degradation) of GluMet, no gene assigned.
- 2 H2O + Glutamyl-Methioninyl-Histidine ⇌ glutamate + histidine + methionine in the cytosol. Metabolism (Formation/Degradation) of GluMetHis, no gene assigned.
- 2 H2O + Glutamyl-Threonyl-Lysine ⇌ glutamate + lysine + threonine in the cytosol. Metabolism (Formation/Degradation) of GluThrLys, no gene assigned.
- H2O + Histidyl-Glutamate ⇌ glutamate + histidine in the cytosol. Metabolism (Formation/Degradation) of HisGlu, no gene assigned.
- 2 H2O + Histidyl-Glutamyl-Glutamine ⇌ glutamate + glutamine + histidine in the cytosol. Metabolism (Formation/Degradation) of HisGluGln, no gene assigned.
- 2 H2O + Histidyl-Lysyl-Glutamate ⇌ glutamate + histidine + lysine in the cytosol. Metabolism (Formation/Degradation) of HisLysGlu, no gene assigned.
- 2 H2O + Isolecyl-Glutaminyl-Glutamate ⇌ glutamate + glutamine + isoleucine in the cytosol. Metabolism (Formation/Degradation) of IleGlnGlu, no gene assigned.
- 2 H2O + Lysyl-Glutamyl-Glutamate ⇌ 2 glutamate + lysine in the cytosol. Metabolism (Formation/Degradation) of LysGluGlu, no gene assigned.
- 2 H2O + Prolyl-Glutamatsyl-Lysine ⇌ glutamate + lysine + proline in the cytosol. Metabolism (Formation/Degradation) of ProGluLys, no gene assigned.
- 2 H2O + Seryl-Glycyl-Glutamate ⇌ glutamate + glycine + serine in the cytosol. Metabolism (Formation/Degradation) of SerGlyGlu, no gene assigned.
- 2 H2O + Threonyl-Glutaminyl-Glutamate ⇌ glutamate + glutamine + threonine in the cytosol. Metabolism (Formation/Degradation) of ThrGlnGlu, no gene assigned.
- 2 H2O + Tryptophanyl-Glutamyl-Glycine ⇌ glutamate + glycine + tryptophan in the cytosol. Metabolism (Formation/Degradation) of TrpGluGly, no gene assigned.
- 2 H2O + Tryptophanyl-Glutamyl-Leucine ⇌ glutamate + leucine + tryptophan in the cytosol. Metabolism (Formation/Degradation) of TrpGluLeu, no gene assigned.
- 2 H2O + Tryptophanyl-Glutamyl-Proline ⇌ glutamate + proline + tryptophan in the cytosol. Metabolism (Formation/Degradation) of TrpGluPro, no gene assigned.
- 2 H2O + Tryptophanyl-Glutamyl-Tyrosine ⇌ glutamate + tryptophan + tyrosine in the cytosol. Metabolism (Formation/Degradation) of TrpGluTyr, no gene assigned.
- 2 H2O + Tryptophanyl-Threonyl-Glutamate ⇌ glutamate + threonine + tryptophan in the cytosol. Metabolism (Formation/Degradation) of TrpThrGlu, no gene assigned.
- H2O + Tyrosyl-Glutamate ⇌ glutamate + tyrosine in the cytosol. Metabolism (Formation/Degradation) of TyrGlu, no gene assigned.
- 2 H2O + Glutaminyl-Tyrosyl-Leucine ⇌ glutamine + leucine + tyrosine in the cytosol. Metabolism (Formation/Degradation) of GlnTyrLeu, no gene assigned.
- 2 H2O + Glutaminyl-Histidyl-Histidine ⇌ glutamine + 2 histidine in the cytosol. Metabolism (Formation/Degradation) of GlnHisHis, no gene assigned.
- 2 H2O + Glutaminyl-Histidyl-Lysine ⇌ glutamine + histidine + lysine in the cytosol. Metabolism (Formation/Degradation) of GlnHisLys, no gene assigned.
- 2 H2O + Glutaminyl-Lysyl-Lysine ⇌ glutamine + 2 lysine in the cytosol. Metabolism (Formation/Degradation) of GlnLysLys, no gene assigned.
- 2 H2O + Glutaminyl-Lysyl-Tryptophan ⇌ glutamine + lysine + tryptophan in the cytosol. Metabolism (Formation/Degradation) of GlnLysTrp, no gene assigned.
- 2 H2O + Histidyl-Methionyl-Glutamine ⇌ glutamine + histidine + methionine in the cytosol. Metabolism (Formation/Degradation) of HisMetGln, no gene assigned.
- 2 H2O + Lysyl-Glutaminyl-Phenylalanine ⇌ glutamine + lysine + phenylalanine in the cytosol. Metabolism (Formation/Degradation) of LysGlnPhe, no gene assigned.
- 2 H2O + Methionyl-Glutaminyl-Tyrosine ⇌ glutamine + methionine + tyrosine in the cytosol. Metabolism (Formation/Degradation) of MetGlnTyr, no gene assigned.
- 2 H2O + Phenylalanyl-Glutaminyl-Phenylalanine ⇌ glutamine + 2 phenylalanine in the cytosol. Metabolism (Formation/Degradation) of PheGlnPhe, no gene assigned.
- 2 H2O + Phenylalanyl-Tyrosinyl-Glutamine ⇌ glutamine + phenylalanine + tyrosine in the cytosol. Metabolism (Formation/Degradation) of PheTyrGln, no gene assigned.
- 2 H2O + Prolyl-Glutaminyl-Proline ⇌ glutamine + 2 proline in the cytosol. Metabolism (Formation/Degradation) of ProGlnPro, no gene assigned.
- 2 H2O + Prolyl-Valyl-Glutamine ⇌ glutamine + proline + valine in the cytosol. Metabolism (Formation/Degradation) of ProValGln, no gene assigned.
- 2 H2O + Threonyl-Glutaminyl-Tyrosine ⇌ glutamine + threonine + tyrosine in the cytosol. Metabolism (Formation/Degradation) of ThrGlnTyr, no gene assigned.
- 2 H2O + Tryptophanyl-Glutaminyl-Glutamine ⇌ 2 glutamine + tryptophan in the cytosol. Metabolism (Formation/Degradation) of TrpGlnGln, no gene assigned.
- 2 H2O + Tryptophanyl-Tyrosyl-Glutamine ⇌ glutamine + tryptophan + tyrosine in the cytosol. Metabolism (Formation/Degradation) of TrpTyrGln, no gene assigned.
- 2 H2O + Histidyl-Tryptophanyl-Histidine ⇌ 2 histidine + tryptophan in the cytosol. Metabolism (Formation/Degradation) of HisTrpHis, no gene assigned.
- 2 H2O + Glycyl-Valyl-Histidine ⇌ glycine + histidine + valine in the cytosol. Metabolism (Formation/Degradation) of GlyValHis, no gene assigned.
- 2 H2O + Glycyl-Lysyl-Phenylalanine ⇌ glycine + lysine + phenylalanine in the cytosol. Metabolism (Formation/Degradation) of GlyLysPhe, no gene assigned.
- 2 H2O + Glycyl-Tyrosyl-Lysine ⇌ glycine + lysine + tyrosine in the cytosol. Metabolism (Formation/Degradation) of GlyTyrLys, no gene assigned.
- 2 H2O + Histidyl-Lysyl-Lysine ⇌ glycine + histidine + lysine in the cytosol. Metabolism (Formation/Degradation) of HisGlyLys, no gene assigned.
- 2 H2O + Tryptophanyl-Glycyl-Valine ⇌ glycine + tryptophan + valine in the cytosol. Metabolism (Formation/Degradation) of TrpGlyVal, no gene assigned.
- 2 H2O + Isolecyl-Tryptophanyl-Tyrosine ⇌ isoleucine + tryptophan + tyrosine in the cytosol. Metabolism (Formation/Degradation) of IleTrpTyr, no gene assigned.
- 2 H2O + Histidyl-Lysyl-Isoleucine ⇌ histidine + isoleucine + lysine in the cytosol. Metabolism (Formation/Degradation) of HisLysIle, no gene assigned.
- 2 H2O + Histidyl-Histidyl-Lysine ⇌ 2 histidine + lysine in the cytosol. Metabolism (Formation/Degradation) of HisHisLys, no gene assigned.
- 2 H2O + Histidyl-Lysyl-Threonine ⇌ histidine + lysine + threonine in the cytosol. Metabolism (Formation/Degradation) of HisLysThr, no gene assigned.
- 2 H2O + Histidyl-Lysyl-Valine ⇌ histidine + lysine + valine in the cytosol. Metabolism (Formation/Degradation) of HisLysVal, no gene assigned.
- H2O + Histidyl-Methionine ⇌ histidine + methionine in the cytosol. Metabolism (Formation/Degradation) of HisMet, no gene assigned.
- 2 H2O + Histidyl-Prolyl-Lysine ⇌ histidine + lysine + proline in the cytosol. Metabolism (Formation/Degradation) of HisProLys, no gene assigned.
- 2 H2O + Methionyl-Histidyl-Lysine ⇌ histidine + lysine + methionine in the cytosol. Metabolism (Formation/Degradation) of MetHisLys, no gene assigned.
- 2 H2O + Phenylalanyl-Leucyl-Histidine ⇌ histidine + leucine + phenylalanine in the cytosol. Metabolism (Formation/Degradation) of PheLeuHis, no gene assigned.
- H2O + Prolyl-Histidine ⇌ histidine + proline in the cytosol. Metabolism (Formation/Degradation) of ProHis, no gene assigned.
- 2 H2O + Prolyl-Histidyl-Tyrosine ⇌ H+ + histidine + proline + tyrosine in the cytosol. Metabolism (Formation/Degradation) of ProHisTyr, no gene assigned.
- 2 H2O + Seryl-Lysyl-Histidine ⇌ histidine + lysine + serine in the cytosol. Metabolism (Formation/Degradation) of SerLysHis, no gene assigned.
- 2 H2O + Seryl-Tryptophanyl-Histidine ⇌ histidine + serine + tryptophan in the cytosol. Metabolism (Formation/Degradation) of SerTrpHis, no gene assigned.
- 2 H2O + Threonyl-Histidinyl-Histidine ⇌ 2 histidine + threonine in the cytosol. Metabolism (Formation/Degradation) of ThrHisHis, no gene assigned.
- 2 H2O + Tryptophanyl-Histidyl-Methionine ⇌ histidine + methionine + tryptophan in the cytosol. Metabolism (Formation/Degradation) of TrpHisMet, no gene assigned.
- 2 H2O + Methionyl-Methionyl-Isoleucine ⇌ isoleucine + 2 methionine in the cytosol. Metabolism (Formation/Degradation) of MetMetIle, no gene assigned.
- 2 H2O + Isolecyl-Prolyl-Lysine ⇌ isoleucine + lysine + proline in the cytosol. Metabolism (Formation/Degradation) of IleProLys, no gene assigned.
- 2 H2O + Lysyl-Phenylalanyl-Isoleucine ⇌ isoleucine + lysine + phenylalanine in the cytosol. Metabolism (Formation/Degradation) of LysPheIle, no gene assigned.
- 2 H2O + Lysyl-Tyrosyl-Isoleucine ⇌ isoleucine + lysine + tyrosine in the cytosol. Metabolism (Formation/Degradation) of LysTyrIle, no gene assigned.
- 2 H2O + Tryptophanyl-Isoleucyl-Lysine ⇌ isoleucine + lysine + tryptophan in the cytosol. Metabolism (Formation/Degradation) of TrpIleLys, no gene assigned.
- 2 H2O + Tryptophanyl-Isoleucyl-Tryptophan ⇌ isoleucine + 2 tryptophan in the cytosol. Metabolism (Formation/Degradation) of TrpIleTrp, no gene assigned.
- 2 H2O + Tryptophanyl-Threonyl-Isoleucine ⇌ isoleucine + threonine + tryptophan in the cytosol. Metabolism (Formation/Degradation) of TrpThrIle, no gene assigned.
- 2 H2O + Phenylalanyl-Phenylalaninyl-Threonine ⇌ 2 phenylalanine + threonine in the cytosol. Metabolism (Formation/Degradation) of PhePheThr, no gene assigned.
- 2 H2O + Lysyl-Valyl-Phenylalanine ⇌ lysine + phenylalanine + valine in the cytosol. Metabolism (Formation/Degradation) of LysValPhe, no gene assigned.
- 2 H2O + Lysyl-Lysyl-Lysine ⇌ 3 lysine in the cytosol. Metabolism (Formation/Degradation) of LysLysLys, no gene assigned.
- 2 H2O + Lysyl-Valyl-Tryptophan ⇌ lysine + tryptophan + valine in the cytosol. Metabolism (Formation/Degradation) of LysValTrp, no gene assigned.
- 2 H2O + Phenylalanyl-Lysyl-Proline ⇌ lysine + phenylalanine + proline in the cytosol. Metabolism (Formation/Degradation) of PheLysPro, no gene assigned.
- 2 H2O + Phenylalanyl-Threonyl-Lysine ⇌ lysine + phenylalanine + threonine in the cytosol. Metabolism (Formation/Degradation) of PheThrLys, no gene assigned.
- 2 H2O + Phenylalanyl-Tyrosinyl-Lysine ⇌ lysine + phenylalanine + tyrosine in the cytosol. Metabolism (Formation/Degradation) of PheTyrLys, no gene assigned.
- 2 H2O + Prolyl-Lysyl-Proline ⇌ lysine + 2 proline in the cytosol. Metabolism (Formation/Degradation) of ProLysPro, no gene assigned.
- 2 H2O + Prolyl-Tryptophanyl-Lysine ⇌ lysine + proline + tryptophan in the cytosol. Metabolism (Formation/Degradation) of ProTrpLys, no gene assigned.
- 2 H2O + Seryl-Phenylalanyl-Lysine ⇌ lysine + phenylalanine + serine in the cytosol. Metabolism (Formation/Degradation) of SerPheLys, no gene assigned.
- H2O + Tryptophanyl-Lysine ⇌ lysine + tryptophan in the cytosol. Metabolism (Formation/Degradation) of TrpLys, no gene assigned.
- 2 H2O + Valyl-Lysyl-Tyrosine ⇌ lysine + tyrosine + valine in the cytosol. Metabolism (Formation/Degradation) of ValLysTyr, no gene assigned.
- 2 H2O + Leucyl-Tyrosyl-Tyrosine ⇌ leucine + 2 tyrosine in the cytosol. Metabolism (Formation/Degradation) of LeuTyrTyr, no gene assigned.
- 2 H2O + Leucyl-Leucyl-Tryptophan ⇌ 2 leucine + tryptophan in the cytosol. Metabolism (Formation/Degradation) of LeuLeuTrp, no gene assigned.
- H2O + Leucyl-Proline ⇌ leucine + proline in the cytosol. Metabolism (Formation/Degradation) of LeuPro, no gene assigned.
- 2 H2O + Leucyl-Seryl-Tryptophan ⇌ leucine + serine + tryptophan in the cytosol. Metabolism (Formation/Degradation) of LeuSerTrp, no gene assigned.
- H2O + Leucyl-Tryptophan ⇌ leucine + tryptophan in the cytosol. Metabolism (Formation/Degradation) of LeuTrp, no gene assigned.
- H2O + Leucyl-Valine ⇌ leucine + valine in the cytosol. Metabolism (Formation/Degradation) of LeuVal, no gene assigned.
- H2O + Phenylalanyl-Leucine ⇌ leucine + phenylalanine in the cytosol. Metabolism (Formation/Degradation) of PheLeu, no gene assigned.
- 2 H2O + Phenylalanyl-Tryptophanyl-Leucine ⇌ leucine + phenylalanine + tryptophan in the cytosol. Metabolism (Formation/Degradation) of PheTrpLeu, no gene assigned.
- 2 H2O + Tryptophanyl-Leucyl-Valine ⇌ leucine + tryptophan + valine in the cytosol. Metabolism (Formation/Degradation) of TrpLeuVal, no gene assigned.
- 2 H2O + Tryptophanyl-Prolyl-Leucine ⇌ leucine + proline + tryptophan in the cytosol. Metabolism (Formation/Degradation) of TrpProLeu, no gene assigned.
- 2 H2O + Valyl-Leucyl-Phenylalanine ⇌ leucine + phenylalanine + valine in the cytosol. Metabolism (Formation/Degradation) of ValLeuPhe, no gene assigned.
- 2 H2O + Methionyl-Tryptophanyl-Phenylalanine ⇌ methionine + phenylalanine + tryptophan in the cytosol. Metabolism (Formation/Degradation) of MetTrpPhe, no gene assigned.
- 2 H2O + Threonyl-Tyrosyl-Methionine ⇌ methionine + threonine + tyrosine in the cytosol. Metabolism (Formation/Degradation) of ThrTyrMet, no gene assigned.
- 2 H2O + Tryptophanyl-Methionyl-Valine ⇌ methionine + tryptophan + valine in the cytosol. Metabolism (Formation/Degradation) of TrpMetVal, no gene assigned.
- 2 H2O + Tyrosyl-Valyl-Methionine ⇌ methionine + tyrosine + valine in the cytosol. Metabolism (Formation/Degradation) of TyrValMet, no gene assigned.
- H2O + Phenylalanyl-Tyrosine ⇌ phenylalanine + tyrosine in the cytosol. Metabolism (Formation/Degradation) of PheTyr, no gene assigned.
- H2O + Phenylalanyl-Phenylalanine ⇌ 2 phenylalanine in the cytosol. Metabolism (Formation/Degradation) of PhePhe, no gene assigned.
- 2 H2O + Phenylalanyl-Seryl-Tryptophan ⇌ phenylalanine + serine + tryptophan in the cytosol. Metabolism (Formation/Degradation) of PheSerTrp, no gene assigned.
- H2O + Prolyl-Phenylalanine ⇌ phenylalanine + proline in the cytosol. Metabolism (Formation/Degradation) of ProPhe, no gene assigned.
- H2O + Tryptophanyl-Phenylalanine ⇌ phenylalanine + tryptophan in the cytosol. Metabolism (Formation/Degradation) of TrpPhe, no gene assigned.
- 2 H2O + Tyrosyl-Phenylalanyl-Tyrosine ⇌ phenylalanine + 2 tyrosine in the cytosol. Metabolism (Formation/Degradation) of TyrPheTyr, no gene assigned.
- 2 H2O + Tyrosyl-Tryptophanyl-Phenylalanine ⇌ phenylalanine + tryptophan + tyrosine in the cytosol. Metabolism (Formation/Degradation) of TyrTrpPhe, no gene assigned.
- 2 H2O + Valyl-Tryptophanyl-Phenylalanine ⇌ phenylalanine + tryptophan + valine in the cytosol. Metabolism (Formation/Degradation) of ValTrpPhe, no gene assigned.
- 2 H2O + Prolyl-Tryptophanyl-Threonine ⇌ proline + threonine + tryptophan in the cytosol. Metabolism (Formation/Degradation) of ProTrpThr, no gene assigned.
- 2 H2O + Prolyl-Prolyl-Proline ⇌ 3 proline in the cytosol. Metabolism (Formation/Degradation) of ProProPro, no gene assigned.
- 2 H2O + Tryptophanyl-Prolyl-Valine ⇌ proline + tryptophan + valine in the cytosol. Metabolism (Formation/Degradation) of TrpProVal, no gene assigned.
- 2 H2O + Valyl-Prolyl-Tryptophan ⇌ proline + tryptophan + valine in the cytosol. Metabolism (Formation/Degradation) of ValProTrp, no gene assigned.
- tryptophan + Glycylleucine ⇌ H2O + Tryptophanyl-Glycyl-Leucine in the cytosol. Metabolism (Formation/Degradation) of TrpGlyLeu, no gene assigned.
- tryptophan + Glycyl-Phenylalanine ⇌ H2O + Tryptophanyl-Glycyl-Phenylalanine in the cytosol. Metabolism (Formation/Degradation) of TrpGlyPhe, no gene assigned.
- tryptophan + L-Prolinylglycine ⇌ H+ + H2O + Tryptophanyl-Prolyl-Glycine in the cytosol. Metabolism (Formation/Degradation) of TrpProGly, no gene assigned.
- 2 H2O + Tryptophanyl-Seryl-Tyrosine ⇌ serine + tryptophan + tyrosine in the cytosol. Metabolism (Formation/Degradation) of TrpSerTyr, no gene assigned.
- 2 H2O + Tryptophanyl-Threonyl-Tyrosine ⇌ threonine + tryptophan + tyrosine in the cytosol. Metabolism (Formation/Degradation) of TrpThrTyr, no gene assigned.
- H2O + Tyrosyl-Threonine ⇌ threonine + tyrosine in the cytosol. Metabolism (Formation/Degradation) of TyrThr, no gene assigned.
- 2 H2O + Tryptophanyl-Tyrosyl-Tyrosine ⇌ tryptophan + 2 tyrosine in the cytosol. Metabolism (Formation/Degradation) of TrpTyrTyr, no gene assigned.
- 2 H2O + Valyl-Tryptophanyl-Valine ⇌ tryptophan + 2 valine in the cytosol. Metabolism (Formation/Degradation) of ValTrpVal, no gene assigned.
- H2O + Valyl-Valine ⇌ 2 valine in the cytosol. Metabolism (Formation/Degradation) of ValVal, no gene assigned.
- H2O + Tyrosyl-Tyrosine ⇌ 2 tyrosine in the cytosol. Metabolism (Formation/Degradation) of TyrTyr, no gene assigned.